Pathway: Aminobenzoate degradation - Ahrensia marina
KEGG pathway amax00627
Organism: Ahrensia marina (Prokaryotes > Bacteria > Alphaproteobacteria > Ahrensia)
Genes are placed on KEGG's reference pathway by orthology. The organism may not use every step.
Class: Metabolism > Xenobiotics biodegradation and metabolism

## Reactions
Crotonoyl-CoA => (S)-3-Hydroxybutanoyl-CoA. (S)-3-Hydroxybutanoyl-CoA <=> Crotonoyl-CoA + H2O (R03026, EC 4.2.1.17). Catalysed by enoyl-CoA hydratase: ABWH92_03420.
Benzamide => Benzoate. Benzamide + H2O <=> Benzoate + Ammonia (R05590, EC 3.5.1.4). Catalysed by amidase: ABWH92_09180, ABWH92_17695.
